# LOC107417304 targets

Organism: Ziziphus jujuba
Source: PlantRegMap
Method: promoter motif matches that lie in conserved elements or pass the FunTFBS conservation filter

Targets with a functional binding site (FunTFBS) (7):
LOC107410305, LOC107419534, LOC107423607, LOC107425345, LOC107431436, LOC107434277, LOC107434450

Targets with a motif in a conserved element (74):
LOC107404157 LOC107420118 LOC107405179 LOC107434298 LOC107403644 LOC107424992 LOC107434340 LOC107435383 LOC107428082 LOC107403886 LOC107417003 LOC107426525 TRNAI-UAU LOC107425055 LOC107430957 LOC107417839 LOC107426553 TRNAL-CAA LOC107419954 LOC107431679 LOC107408409 LOC107428552 LOC107432453 LOC107407608 LOC107405588
LOC107415920 LOC107428099 LOC107425128 LOC107421011 LOC107420330 LOC107431861 LOC107433798 LOC107413905 LOC107427143 LOC107410787 LOC107410972 LOC107424290 LOC107410249 LOC107406811 LOC107421091 LOC107421010 LOC107410274 LOC107420326 LOC107425201 LOC107413295 LOC107406399 LOC107403741 LOC107416486 LOC107426992 LOC107420732
LOC107410973 LOC107404949 TRNAR-ACG LOC107431426 LOC107412768 LOC107418901 LOC107413631 LOC107427048 LOC107407629 LOC107407443 LOC107410733 LOC107410802 LOC107424386 LOC107429030 LOC107407465 LOC107404843 LOC107414025 LOC107407601 LOC107419320 LOC107406505 LOC107431643 LOC107433201 LOC107425061 LOC107424460

Product: probable transcription factor GLK1
